Serine biosynthesis in Sediminicoccus rosea KRV36

Genome GCF_023243115.1 (Alphaproteobacteria); 4 of 4 orthologous groups present.

- SerA, Phosphoglycerate dehydrogenase (COG0111; EC 1.1.1.95): LHU95_RS01780 (WP_248709666.1, 312 aa), LHU95_RS03085 (WP_283094285.1, 310 aa), LHU95_RS04405 (WP_248710168.1, 349 aa), LHU95_RS04675 (WP_248710221.1, 338 aa), LHU95_RS08245 (WP_248710888.1, 309 aa), LHU95_RS10815 (WP_248711370.1, 318 aa), LHU95_RS10880 (WP_248711383.1, 316 aa), LHU95_RS11900 (WP_248707175.1, 322 aa), LHU95_RS13370 (WP_248707459.1, 322 aa), LHU95_RS16145 (WP_248707989.1, 414 aa), LHU95_RS18000 (WP_248708327.1, 347 aa), LHU95_RS21085 (WP_248708926.1, 324 aa)
  (2R)-3-phosphoglycerate + NAD(+) = 3-phosphooxypyruvate + NADH + H(+)
- SerC, Phosphoserine aminotransferase (COG1932; EC 2.6.1.52): LHU95_RS16405 (WP_248708038.1, 382 aa)
  (1) O-phospho-L-serine + 2-oxoglutarate = 3-phosphooxypyruvate + L-glutamate. (2) 4-(phosphooxy)-L-threonine + 2-oxoglutarate = (R)-3-hydroxy-2-oxo-4-phosphooxybutanoate + L-glutamate
- SerB, Phosphoserine phosphatase (COG0560; EC 3.1.3.3): LHU95_RS15605 (WP_248707884.1, 297 aa), LHU95_RS16690 (WP_248708092.1, 336 aa)
  (1) O-phospho-L-serine + H2O = L-serine + phosphate. (2) O-phospho-D-serine + H2O = D-serine + phosphate
- GlyA, Glycine/serine hydroxymethyltransferase (COG0112; EC 2.1.2.1): LHU95_RS20380 (WP_248708787.1, 433 aa)
  (6R)-5,10-methylene-5,6,7,8-tetrahydrofolate + glycine + H2O = (6S)-5,6,7,8-tetrahydrofolate + L-serine
